Organism: Photobacterium frigidiphilum. Proteins placed by automatic annotation (unreviewed entries).

Sub-pathway: ppGpp from GDP
Step 1 of 1: guanosine-3',5'-bis(diphosphate) 3'-diphosphatase (EC 3.1.7.2). Genes: C9J12_06745 (A0A2T3JLJ4)
  guanosine 3',5'-bis(diphosphate) + H2O = GDP + diphosphate + H(+) [RHEA:14253]

Sub-pathway: ppGpp from GTP
Step 2 of 2: guanosine-5'-triphosphate,3'-diphosphate diphosphatase (EC 3.6.1.40). Genes: gppA (C9J12_18330, A0A2T3JC20)
  guanosine 3'-diphosphate 5'-triphosphate + H2O = guanosine 3',5'-bis(diphosphate) + phosphate + H(+) [RHEA:13073]

Pathway: ppGpp biosynthesis (purine metabolism) in Photobacterium frigidiphilum.
